Organism: Aquila chrysaetos chrysaetos. Proteins placed by automatic annotation (unreviewed entries).

Member: D-ribitol-5-phosphate cytidylyltransferase (EC 2.7.7.40). Genes: CRPPA (A0A663EPD6)
  D-ribitol 5-phosphate + CTP + H(+) = CDP-L-ribitol + diphosphate [RHEA:12456]
  D-ribose 5-phosphate + CTP + H(+) = CDP-D-ribose + diphosphate [RHEA:53872]
  D-ribulose 5-phosphate + CTP + H(+) = CDP-D-ribulose + diphosphate [RHEA:53612]
Member: alpha-1,6-mannosyl-glycoprotein 2-beta-N-acetylglucosaminyltransferase (EC 2.4.1.143). Genes: MGAT2 (A0A663DS22)
  an N(4)-{beta-D-GlcNAc-(1->2)-alpha-D-Man-(1->3)-[alpha-D-Man-(1->6)]-beta-D-Man-(1->4)-beta-D-GlcNAc-(1->4)-beta-D-GlcNAc}-L-asparaginyl-[protein] + UDP-N-acetyl-alpha-D-glucosamine = N(4)-{beta-D-GlcNAc-(1->2)-alpha-D-Man-(1->3)-[beta-D-GlcNAc-(1->2)-alpha-D-Man-(1->6)]-beta-D-Man-(1->4)-beta-D-GlcNAc-(1->4)-beta-D-GlcNAc}-L-asparaginyl-[protein] + UDP + H(+) [RHEA:12941]
Member: glycoprotein 6-alpha-L-fucosyltransferase (EC 2.4.1.68). Genes: FUT8 (A0A663E462)
  N(4)-{beta-D-GlcNAc-(1->2)-alpha-D-Man-(1->3)-[beta-D-GlcNAc-(1->2)-alpha-D-Man-(1->6)]-beta-D-Man-(1->4)-beta-D-GlcNAc-(1->4)-beta-D-GlcNAc}-L-asparaginyl-[protein] + GDP-beta-L-fucose = an N(4)-{beta-D-GlcNAc-(1->2)-alpha-D-Man-(1->3)-[beta-D-GlcNAc-(1->2)-alpha-D-Man-(1->6)]-beta-D-Man-(1->4)-beta-D-GlcNAc-(1->4)-[alpha-L-Fuc-(1->6)]-beta-D-GlcNAc}-L-asparaginyl-[protein] + GDP + H(+) [RHEA:12985]
Member: UDP-N-acetylglucosamine--dolichyl-phosphate N-acetylglucosaminephosphotransferase (EC 2.7.8.15). Genes: DPAGT1 (A0A663EBY5)
  a di-trans,poly-cis-dolichyl phosphate + UDP-N-acetyl-alpha-D-glucosamine = an N-acetyl-alpha-D-glucosaminyl-diphospho-di-trans,poly-cis-dolichol + UMP [RHEA:13289]
Member: dolichyldiphosphatase (EC 3.6.1.43). Genes: DOLPP1 (A0A663F1T4)
  a di-trans,poly-cis-dolichyl diphosphate + H2O = a di-trans,poly-cis-dolichyl phosphate + phosphate + H(+) [RHEA:14385]
Member: xylosylprotein 4-beta-galactosyltransferase (EC 2.4.1.133). Genes: B4GALT7 (A0A663F5T9)
  3-O-(beta-D-xylosyl)-L-seryl-[protein] + UDP-alpha-D-galactose = 3-O-(beta-D-galactosyl-(1->4)-beta-D-xylosyl)-L-seryl-[protein] + UDP + H(+) [RHEA:15297]
Member: N-acetylgalactosaminide beta-1,3-galactosyltransferase (EC 2.4.1.122). Genes: C1GALT1 (A0A663EU03)
  an N-acetyl-alpha-D-galactosaminyl derivative + UDP-alpha-D-galactose = a beta-D-galactosyl-(1->3)-N-acetyl-alpha-D-galactosaminyl derivative + UDP + H(+) [RHEA:15621]
Member: glucuronosyl-N-acetylglucosaminyl-proteoglycan 4-alpha-N-acetylglucosaminyltransferase (EC 2.4.1.224). Genes: EXTL1 (A0A663EME5)
  3-O-{[(1->4)-beta-D-GlcA-(1->4)-alpha-D-GlcNAc](n)-(1->4)-beta-D-GlcA-(1->3)-beta-D-Gal-(1->3)-beta-D-Gal-(1->4)-beta-D-Xyl}-L-seryl-[protein] + UDP-N-acetyl-alpha-D-glucosamine = 3-O-{alpha-D-GlcNAc-[(1->4)-beta-D-GlcA-(1->4)-alpha-D-GlcNAc](n)-(1->4)-beta-D-GlcA-(1->3)-beta-D-Gal-(1->3)-beta-D-Gal-(1->4)-beta-D-Xyl}-L-seryl-[protein] + UDP + H(+) [RHEA:16213]
Member: alpha-1,6-mannosyl-glycoprotein 6-beta-N-acetylglucosaminyltransferase (EC 2.4.1.155). Genes: MGAT5 (A0A663DNU1), MGAT5B (A0A663EJT0)
  N(4)-{beta-D-GlcNAc-(1->2)-[beta-D-GlcNAc-(1->4)]-alpha-D-Man-(1->3)-[beta-D-GlcNAc-(1->2)-alpha-D-Man-(1->6)]-beta-D-Man-(1->4)-beta-D-GlcNAc-(1->4)-beta-D-GlcNAc}-L-asparaginyl-[protein] + UDP-N-acetyl-alpha-D-glucosamine = N(4)-{beta-D-GlcNAc-(1->2)-[beta-D-GlcNAc-(1->4)]-alpha-D-Man-(1->3)-[beta-D-GlcNAc-(1->2)-[beta-D-GlcNAc-(1->6)]-alpha-D-Man-(1->6)]-beta-D-Man-(1->4)-beta-D-GlcNAc-(1->4)-beta-D-GlcNAc}-L-asparaginyl-[protein] + UDP + H(+) [RHEA:16921]
Member: dolichyl-phosphate-mannose--protein mannosyltransferase (EC 2.4.1.109). Genes: POMT2 (A0A663DPT6)
  a di-trans,poly-cis-dolichyl beta-D-mannosyl phosphate + L-seryl-[protein] = 3-O-(alpha-D-mannosyl)-L-seryl-[protein] + a di-trans,poly-cis-dolichyl phosphate + H(+) [RHEA:17377]
  a di-trans,poly-cis-dolichyl beta-D-mannosyl phosphate + L-threonyl-[protein] = 3-O-(alpha-D-mannosyl)-L-threonyl-[protein] + a di-trans,poly-cis-dolichyl phosphate + H(+) [RHEA:53396]
Member: N-acetyllactosamine synthase (EC 2.4.1.90). Genes: B4GALT4 (A0A663DQ90), B4GALT2 (A0A663EHL4), B4GALT1 (A0A663F194)
  N-acetyl-D-glucosamine + UDP-alpha-D-galactose = beta-D-galactosyl-(1->4)-N-acetyl-D-glucosamine + UDP + H(+) [RHEA:17745]
Member: N-acetyllactosamine synthase (EC 2.4.1.90); neolactotriaosylceramide beta-1,4-galactosyltransferase (EC 2.4.1.275); beta-N-acetylglucosaminylglycopeptide beta-1,4-galactosyltransferase (EC 2.4.1.38). Genes: B4GALT3 (A0A663EM09)
  N-acetyl-D-glucosamine + UDP-alpha-D-galactose = beta-D-galactosyl-(1->4)-N-acetyl-D-glucosamine + UDP + H(+) [RHEA:17745]
  a beta-D-GlcNAc-(1->3)-beta-D-Gal-(1->4)-beta-D-Glc-(1<->1)-Cer(d18:1(4E)) + UDP-alpha-D-galactose = a neolactoside nLc4Cer(d18:1(4E)) + UDP + H(+) [RHEA:31499]
  an N-acetyl-beta-D-glucosaminyl derivative + UDP-alpha-D-galactose = a beta-D-galactosyl-(1->4)-N-acetyl-beta-D-glucosaminyl derivative + UDP + H(+) [RHEA:22932]
  a beta-D-glucosylceramide + UDP-alpha-D-galactose = a beta-D-galactosyl-(1->4)-beta-D-glucosyl-(1<->1)-ceramide + UDP + H(+) [RHEA:62552]
  a neolactoside IV(3)-beta-GlcNAc-nLc4Cer + UDP-alpha-D-galactose = a neolactoside nLc6Cer + UDP + H(+) [RHEA:62548]
Member: dolichyl-phosphate beta-D-mannosyltransferase (EC 2.4.1.83). Genes: DPM1 (A0A663ENY6)
  a di-trans,poly-cis-dolichyl phosphate + GDP-alpha-D-mannose = a di-trans,poly-cis-dolichyl beta-D-mannosyl phosphate + GDP [RHEA:21184]
Member: dolichyl-diphosphooligosaccharide--protein glycotransferase (EC 2.4.99.18). Genes: STT3B (A0A663EDL9), STT3A (A0A663F3W9)
  a di-trans,poly-cis-dolichyl diphosphooligosaccharide + L-asparaginyl-[protein] = N(4)-(oligosaccharide-(1->4)-N-acetyl-beta-D-glucosaminyl-(1->4)-N-acetyl-beta-D-glucosaminyl)-L-asparaginyl-[protein] + a di-trans,poly-cis-dolichyl diphosphate + H(+) [RHEA:22980]
Member: galactosylgalactosylxylosylprotein 3-beta-glucuronosyltransferase (EC 2.4.1.135). Genes: LOC115343603 (A0A663DQA8), B3GAT2 (A0A663ECX5), B3GAT1 (A0A663EFR9), B3GAT3 (A0A663FJG3)
  3-O-(beta-D-galactosyl-(1->3)-beta-D-galactosyl-(1->4)-beta-D-xylosyl)-L-seryl-[protein] + UDP-alpha-D-glucuronate = 3-O-(beta-D-GlcA-(1->3)-beta-D-Gal-(1->3)-beta-D-Gal-(1->4)-beta-D-Xyl)-L-seryl-[protein] + UDP + H(+) [RHEA:24168]
Member: GDP-Man:Man1GlcNAc2-PP-dolichol alpha-1,3-mannosyltransferase (EC 2.4.1.132); GDP-Man:Man2GlcNAc2-PP-dolichol alpha-1,6-mannosyltransferase (EC 2.4.1.257). Genes: ALG2 (A0A663DQ44)
  a beta-D-Man-(1->4)-beta-D-GlcNAc-(1->4)-alpha-D-GlcNAc-diphospho-di-trans,poly-cis-dolichol + GDP-alpha-D-mannose = an alpha-D-Man-(1->3)-beta-D-Man-(1->4)-beta-D-GlcNAc-(1->4)-alpha-D-GlcNAc-diphospho-di-trans,poly-cis-dolichol + GDP + H(+) [RHEA:29515]
  an alpha-D-Man-(1->3)-beta-D-Man-(1->4)-beta-D-GlcNAc-(1->4)-alpha-D-GlcNAc-diphospho-di-trans,poly-cis-dolichol + GDP-alpha-D-mannose = an alpha-D-Man-(1->3)-[alpha-D-Man-(1->6)]-beta-D-Man-(1->4)-beta-D-GlcNAc-(1->4)-alpha-D-GlcNAc-diphospho-di-trans,poly-cis-dolichol + GDP + H(+) [RHEA:29519]
  a beta-D-Man-(1->4)-beta-D-GlcNAc-(1->4)-alpha-D-GlcNAc-diphospho-di-trans,poly-cis-dolichol + GDP-alpha-D-mannose = an alpha-D-Man-(1->6)-beta-D-Man-(1->4)-beta-D-GlcNAc-(1->4)-alpha-D-GlcNAc-diphospho-di-trans,poly-cis-dolichol + GDP + H(+) [RHEA:79023]
  an alpha-D-Man-(1->6)-beta-D-Man-(1->4)-beta-D-GlcNAc-(1->4)-alpha-D-GlcNAc-diphospho-di-trans,poly-cis-dolichol + GDP-alpha-D-mannose = an alpha-D-Man-(1->3)-[alpha-D-Man-(1->6)]-beta-D-Man-(1->4)-beta-D-GlcNAc-(1->4)-alpha-D-GlcNAc-diphospho-di-trans,poly-cis-dolichol + GDP + H(+) [RHEA:79027]
Member: GDP-Man:Man3GlcNAc2-PP-dolichol alpha-1,2-mannosyltransferase (EC 2.4.1.131). Genes: ALG11 (A0A663F2K0)
  an alpha-D-Man-(1->3)-[alpha-D-Man-(1->6)]-beta-D-Man-(1->4)-beta-D-GlcNAc-(1->4)-alpha-D-GlcNAc-diphospho-di-trans,poly-cis-dolichol + 2 GDP-alpha-D-mannose = an alpha-D-Man-(1->2)-alpha-D-Man-(1->2)-alpha-D-Man-(1->3)-[alpha-D-Man-(1->6)]-beta-D-Man-(1->4)-beta-D-GlcNAc-(1->4)-alpha-D-GlcNAc-diphospho-di-trans,poly-cis-dolichol + 2 GDP + 2 H(+) [RHEA:29523]
Member: dolichyl-P-Man:Man5GlcNAc2-PP-dolichol alpha-1,3-mannosyltransferase (EC 2.4.1.258). Genes: ALG3 (A0A663DZM8)
  an alpha-D-Man-(1->2)-alpha-D-Man-(1->2)-alpha-D-Man-(1->3)-[alpha-D-Man-(1->6)]-beta-D-Man-(1->4)-beta-D-GlcNAc-(1->4)-alpha-D-GlcNAc-diphospho-di-trans,poly-cis-dolichol + a di-trans,poly-cis-dolichyl beta-D-mannosyl phosphate = an alpha-D-Man-(1->2)-alpha-D-Man-(1->2)-alpha-D-Man-(1->3)-[alpha-D-Man-(1->3)-alpha-D-Man-(1->6)]-beta-D-Man-(1->4)-beta-D-GlcNAc-(1->4)-alpha-D-GlcNAc-diphospho-di-trans,poly-cis-dolichol + a di-trans,poly-cis-dolichyl phosphate + H(+) [RHEA:29527]
Member: dolichyl-P-Man:Man7GlcNAc2-PP-dolichol alpha-1,6-mannosyltransferase (EC 2.4.1.260). Genes: ALG12 (A0A663EVC2)
  an alpha-D-Man-(1->2)-alpha-D-Man-(1->2)-alpha-D-Man-(1->3)-[alpha-D-Man-(1->2)-alpha-D-Man-(1->3)-alpha-D-Man-(1->6)]-beta-D-Man-(1->4)-beta-D-GlcNAc-(1->4)-alpha-D-GlcNAc-diphospho-di-trans,poly-cis-dolichol + a di-trans,poly-cis-dolichyl beta-D-mannosyl phosphate = an alpha-D-Man-(1->2)-alpha-D-Man-(1->2)-alpha-D-Man-(1->3)-[alpha-D-Man-(1->2)-alpha-D-Man-(1->3)-[alpha-D-Man-(1->6)]-alpha-D-Man-(1->6)]-beta-D-Man-(1->4)-beta-D-GlcNAc-(1->4)-alpha-D-GlcNAc-diphospho-di-trans,poly-cis-dolichol + a di-trans,poly-cis-dolichyl phosphate + H(+) [RHEA:29535]
Member: dolichyl-P-Glc:Man9GlcNAc2-PP-dolichol alpha-1,3-glucosyltransferase (EC 2.4.1.267). Genes: ALG6 (A0A663FKH4)
  an alpha-D-Man-(1->2)-alpha-D-Man-(1->2)-alpha-D-Man-(1->3)-[alpha-D-Man-(1->2)-alpha-D-Man-(1->3)-[alpha-D-Man-(1->2)-alpha-D-Man-(1->6)]-alpha-D-Man-(1->6)]-beta-D-Man-(1->4)-beta-D-GlcNAc-(1->4)-alpha-D-GlcNAc-diphospho-di-trans,poly-cis-dolichol + a di-trans,poly-cis-dolichyl beta-D-glucosyl phosphate = an alpha-D-Glc-(1->3)-alpha-D-Man-(1->2)-alpha-D-Man-(1->2)-alpha-D-Man-(1->3)-[alpha-D-Man-(1->2)-alpha-D-Man-(1->3)-[alpha-D-Man-(1->2)-alpha-D-Man-(1->6)]-alpha-D-Man-(1->6)]-beta-D-Man-(1->4)-beta-D-GlcNAc-(1->4)-alpha-D-GlcNAc-diphospho-di-trans,poly-cis-dolichol + a di-trans,poly-cis-dolichyl phosphate + H(+) [RHEA:30635]
Member: glucosylceramide beta-1,4-galactosyltransferase (EC 2.4.1.274). Genes: B4GALT6 (A0A663E6Q1), B4GALT5 (A0A663EP24)
  a beta-D-glucosyl-(1<->1')-N-acylsphing-4-enine + UDP-alpha-D-galactose = a beta-D-Gal-(1->4)-beta-D-Glc-(1<->1)-Cer(d18:1(4E)) + UDP + H(+) [RHEA:31495]
Member: protein O-mannose beta-1,4-N-acetylglucosaminyltransferase (EC 2.4.1.312). Genes: POMGNT2 (A0A663EB21)
  3-O-(alpha-D-mannosyl)-L-threonyl-[protein] + UDP-N-acetyl-alpha-D-glucosamine = 3-O-(N-acetyl-beta-D-glucosaminyl-(1->4)-alpha-D-mannosyl)-L-threonyl-[protein] + UDP + H(+) [RHEA:37663]
Member: polypeptide N-acetylgalactosaminyltransferase (EC 2.4.1.41). Genes: GALNT11 (A0A663DX59), GALNT16 (A0A663E271), GALNT2 (A0A663E5P2), GALNT3 (A0A663ERS1), GALNTL6 (A0A663EUH1), GALNT7 (A0A663EUY8), GALNT14 (A0A663EZY2), GALNT10 (A0A663F2X2), GALNT6 (A0A663FJU4)
  L-threonyl-[protein] + UDP-N-acetyl-alpha-D-galactosamine = a 3-O-[N-acetyl-alpha-D-galactosaminyl]-L-threonyl-[protein] + UDP + H(+) [RHEA:52424]
  L-seryl-[protein] + UDP-N-acetyl-alpha-D-galactosamine = a 3-O-[N-acetyl-alpha-D-galactosaminyl]-L-seryl-[protein] + UDP + H(+) [RHEA:23956]
Member: ditrans,polycis-polyprenyl diphosphate synthase [(2E,6E)-farnesyl diphosphate specific] (EC 2.5.1.87). Genes: NUS1 (A0A663EAD3)
  n isopentenyl diphosphate + (2E,6E)-farnesyl diphosphate = a di-trans,poly-cis-polyprenyl diphosphate + n diphosphate [RHEA:53008]
Member: dolichyl-phosphate-mannose--protein mannosyltransferase (EC 2.4.1.109). Genes: POMT2 (A0A663DPQ3), POMT1 (A0A663F5J1)
  a di-trans,poly-cis-dolichyl beta-D-mannosyl phosphate + L-threonyl-[protein] = 3-O-(alpha-D-mannosyl)-L-threonyl-[protein] + a di-trans,poly-cis-dolichyl phosphate + H(+) [RHEA:53396]
  a di-trans,poly-cis-dolichyl beta-D-mannosyl phosphate + L-seryl-[protein] = 3-O-(alpha-D-mannosyl)-L-seryl-[protein] + a di-trans,poly-cis-dolichyl phosphate + H(+) [RHEA:17377]
Member. Genes: POMGNT1 (A0A663ELJ5)
  3-O-(alpha-D-mannosyl)-L-threonyl-[protein] + UDP-N-acetyl-alpha-D-glucosamine = 3-O-(N-acetyl-beta-D-glucosaminyl-(1->2)-alpha-D-mannosyl)-L-threonyl-[protein] + UDP + H(+) [RHEA:54128]
Member. Genes: FUT7 (A0A663F7D6)
  an N-acetyl-alpha-neuraminyl-(2->3)-beta-D-galactosyl-(1->4)-N-acetyl-beta-D-glucosaminyl derivative + GDP-beta-L-fucose = an alpha-Neu5Ac-(2->3)-beta-D-Gal-(1->4)-[alpha-L-Fuc-(1->3)]-beta-D-GlcNAc derivative + GDP + H(+) [RHEA:56076]
Member: 4-galactosyl-N-acetylglucosaminide 3-alpha-L-fucosyltransferase (EC 2.4.1.152); 3-galactosyl-N-acetylglucosaminide 4-alpha-L-fucosyltransferase (EC 2.4.1.65). Genes: ENSACCG00020015834.1 (A0A663FH66)
  an N-acetyl-alpha-neuraminyl-(2->3)-beta-D-galactosyl-(1->4)-N-acetyl-beta-D-glucosaminyl derivative + GDP-beta-L-fucose = an alpha-Neu5Ac-(2->3)-beta-D-Gal-(1->4)-[alpha-L-Fuc-(1->3)]-beta-D-GlcNAc derivative + GDP + H(+) [RHEA:56076]
  a beta-D-galactosyl-(1->4)-N-acetyl-beta-D-glucosaminyl derivative + GDP-beta-L-fucose = a beta-D-galactosyl-(1->4)-[alpha-L-fucosyl-(1->3)]-N-acetyl-beta-D-glucosaminyl derivative + GDP + H(+) [RHEA:14257]
  an alpha-Neu5Ac-(2->3)-beta-D-Gal-(1->4)-beta-D-GlcNAc-(1->3)-beta-D-Gal-(1->4)-[alpha-L-Fuc-(1->3)]-beta-D-GlcNAc derivative + GDP-beta-L-fucose = an alpha-Neu5Ac-(2->3)-beta-D-Gal-(1->4)-[alpha-L-Fuc-(1->3)]-beta-D-GlcNAc-(1->3)-beta-D-Gal-(1->4)-[alpha-L-Fuc-(1->3)]-beta-D-GlcNAc derivative + GDP + H(+) [RHEA:52864]
  beta-D-galactosyl-(1->4)-N-acetyl-D-glucosamine + GDP-beta-L-fucose = beta-D-galactosyl-(1->4)-[alpha-L-fucosyl-(1->3)]-N-acetyl-D-glucosamine + GDP + H(+) [RHEA:62824]
  a beta-D-galactosyl-(1->3)-N-acetyl-beta-D-glucosaminyl derivative + GDP-beta-L-fucose = a beta-D-galactosyl-(1->3)-[alpha-L-fucosyl-(1->4)]-N-acetyl-beta-D-glucosaminyl derivative + GDP + H(+) [RHEA:23628]
  an alpha-Neu5Ac-(2->3)-beta-D-Gal-(1->3)-D-GlcNAc derivative + GDP-beta-L-fucose = an alpha-Neu5Ac-(2->3)-beta-D-Gal-(1->3)-[alpha-L-Fuc-(1->4)]-beta-D-GlcNAc derivative + GDP + H(+) [RHEA:62904]
Member: 4-galactosyl-N-acetylglucosaminide 3-alpha-L-fucosyltransferase (EC 2.4.1.152). Genes: FUT9 (A0A663EGY8)
  an N-acetyl-alpha-neuraminyl-(2->3)-beta-D-galactosyl-(1->4)-N-acetyl-beta-D-glucosaminyl derivative + GDP-beta-L-fucose = an alpha-Neu5Ac-(2->3)-beta-D-Gal-(1->4)-[alpha-L-Fuc-(1->3)]-beta-D-GlcNAc derivative + GDP + H(+) [RHEA:56076]
  a beta-D-galactosyl-(1->4)-N-acetyl-beta-D-glucosaminyl derivative + GDP-beta-L-fucose = a beta-D-galactosyl-(1->4)-[alpha-L-fucosyl-(1->3)]-N-acetyl-beta-D-glucosaminyl derivative + GDP + H(+) [RHEA:14257]
  an alpha-Neu5Ac-(2->3)-beta-D-Gal-(1->4)-beta-D-GlcNAc-(1->3)-beta-D-Gal-(1->4)-beta-D-GlcNAc derivative + GDP-beta-L-fucose = an alpha-Neu5Ac-(2->3)-beta-D-Gal-(1->4)-beta-D-GlcNAc-(1->3)-beta-D-Gal-(1->4)-[alpha-L-Fuc-(1->3)]-beta-D-GlcNAc derivative + GDP + H(+) [RHEA:68044]
  a neolactoside nLc4Cer + GDP-beta-L-fucose = a neolactoside III(3)-alpha-Fuc-nLc4Cer + GDP + H(+) [RHEA:48376]
  alpha-N-glycoloylneuraminosyl-(2->3)-beta-D-galactosyl-(1->4)-N-acetyl-beta-D-glucosaminyl-(1->3)-beta-D-galactosyl-(1->4)-N-acetyl-beta-D-glucosaminyl-(1->3)-beta-D-galactosyl-(1->4)-beta-D-glucosyl-(1<->1')-ceramide + GDP-beta-L-fucose = alpha-N-glycoloylneuraminosyl-(2->3)-beta-D-galactosyl-(1->4)-N-acetyl-beta-D-glucosaminyl-(1->3)-beta-D-galactosyl-(1->4)-[alpha-L-fucosyl-(1->3)]-N-acetyl-beta-D-glucosaminyl-(1->3)-beta-D-galactosyl-(1->4)-beta-D-glucosyl-(1<->1')-ceramide + GDP + H(+) [RHEA:48388]
  an alpha-L-Fuc-(1->2)-beta-D-Gal-(1->4)-beta-D-GlcNAc derivative + GDP-beta-L-fucose = an alpha-L-Fuc-(1->2)-beta-D-Gal-(1->4)-[alpha-L-Fuc-(1->3)]-beta-D-GlcNAc derivative + GDP + H(+) [RHEA:77191]
  alpha-D-galactosyl-(1->3)-beta-D-galactosyl-(1->4)-N-acetyl-beta-D-glucosaminyl-(1->3)-beta-D-galactosyl-(1->4)-beta-D-glucosyl-(1<->1')-ceramide + GDP-beta-L-fucose = a neolactoside IV(3)-alpha-Gal,III(3)-alpha-Fuc-nLc4Cer + GDP + H(+) [RHEA:48380]
  beta-D-Gal-(1->4)-beta-D-GlcNAc-(1->3)-beta-D-Gal-(1->4)-D-Glc + GDP-beta-L-fucose = beta-D-Gal-(1->4)-[alpha-L-Fuc-(1->3)]-beta-D-GlcNAc-(1->3)-beta-D-Gal-(1->4)-D-Glc + GDP + H(+) [RHEA:77187]
Member: 4-galactosyl-N-acetylglucosaminide 3-alpha-L-fucosyltransferase (EC 2.4.1.152). Genes: ENSACCG00020009150.1 (A0A663ELZ2)
  an N-acetyl-alpha-neuraminyl-(2->3)-beta-D-galactosyl-(1->4)-N-acetyl-beta-D-glucosaminyl derivative + GDP-beta-L-fucose = an alpha-Neu5Ac-(2->3)-beta-D-Gal-(1->4)-[alpha-L-Fuc-(1->3)]-beta-D-GlcNAc derivative + GDP + H(+) [RHEA:56076]
  a beta-D-galactosyl-(1->4)-N-acetyl-beta-D-glucosaminyl derivative + GDP-beta-L-fucose = a beta-D-galactosyl-(1->4)-[alpha-L-fucosyl-(1->3)]-N-acetyl-beta-D-glucosaminyl derivative + GDP + H(+) [RHEA:14257]
  an alpha-Neu5Ac-(2->3)-beta-D-Gal-(1->4)-beta-D-GlcNAc-(1->3)-beta-D-Gal-(1->4)-beta-D-GlcNAc derivative + GDP-beta-L-fucose = an alpha-Neu5Ac-(2->3)-beta-D-Gal-(1->4)-beta-D-GlcNAc-(1->3)-beta-D-Gal-(1->4)-[alpha-L-Fuc-(1->3)]-beta-D-GlcNAc derivative + GDP + H(+) [RHEA:68044]
  an alpha-Neu5Ac-(2->3)-beta-D-Gal-(1->4)-beta-D-GlcNAc6S derivative + GDP-beta-L-fucose = an alpha-Neu5Ac-(2->3)-beta-D-Gal-(1->4)-[alpha-L-Fuc-(1->3)]-beta-D-GlcNAc6S derivative + GDP + H(+) [RHEA:62004]
Member. Genes: UGGT1 (A0A663EAH3), UGGT2 (A0A663EWJ4)
  N(4)-(alpha-D-Man-(1->2)-alpha-D-Man-(1->2)-alpha-D-Man-(1->3)-[alpha-D-Man-(1->2)-alpha-D-Man-(1->3)-[alpha-D-Man-(1->2)-alpha-D-Man-(1->6)]-alpha-D-Man-(1->6)]-beta-D-Man-(1->4)-beta-D-GlcNAc-(1->4)-beta-D-GlcNAc)-L-asparaginyl-[protein] (N-glucan mannose isomer 9A1,2,3B1,2,3) + UDP-alpha-D-glucose = N(4)-(alpha-D-Glc-(1->3)-alpha-D-Man-(1->2)-alpha-D-Man-(1->2)-alpha-D-Man-(1->3)-[alpha-D-Man-(1->2)-alpha-D-Man-(1->3)-[alpha-D-Man-(1->2)-alpha-D-Man-(1->6)]-alpha-D-Man-(1->6)]-beta-D-Man-(1->4)-beta-D-GlcNAc-(1->4)-beta-D-GlcNAc)-L-asparaginyl-[protein] + UDP + H(+) [RHEA:61304]
Member: peptide-O-fucosyltransferase (EC 2.4.1.221). Genes: POFUT1 (A0A663ECW8)
  L-seryl-[protein] + GDP-beta-L-fucose = 3-O-(alpha-L-fucosyl)-L-seryl-[protein] + GDP + H(+) [RHEA:63644]
  L-threonyl-[protein] + GDP-beta-L-fucose = 3-O-(alpha-L-fucosyl)-L-threonyl-[protein] + GDP + H(+) [RHEA:70491]
Member: peptide-O-fucosyltransferase (EC 2.4.1.221). Genes: FUT11 (A0A663EV46), FUT10 (A0A663FEX3)
  L-threonyl-[protein] + GDP-beta-L-fucose = 3-O-(alpha-L-fucosyl)-L-threonyl-[protein] + GDP + H(+) [RHEA:70491]
  L-seryl-[protein] + GDP-beta-L-fucose = 3-O-(alpha-L-fucosyl)-L-seryl-[protein] + GDP + H(+) [RHEA:63644]
Member: polyprenal reductase (EC 1.3.1.94); 3-oxo-5alpha-steroid 4-dehydrogenase (NADP(+)) (EC 1.3.1.22). Genes: SRD5A3 (A0A663EEN9)
  a di-trans,poly-cis-dolichal + NADP(+) = a di-trans,poly-cis-polyprenal + NADPH + H(+) [RHEA:80727]
  androst-4-ene-3,17-dione + NADPH + H(+) = 5alpha-androstan-3,17-dione + NADP(+) [RHEA:50816]
  17beta-hydroxy-5alpha-androstan-3-one + NADP(+) = testosterone + NADPH + H(+) [RHEA:50820]
  a 3-oxo-5alpha-steroid + NADP(+) = a 3-oxo-Delta(4)-steroid + NADPH + H(+) [RHEA:54384]
Other members. Genes: DAD1 (A0A663DN20), LOC115343600 (A0A663DQ81), GALNT12 (A0A663DTZ6), EXT1 (A0A663DUH0), GALNT9 (A0A663DV93), GALNT1 (A0A663DWP3), ALG9 (A0A663E7V9), OSTC (A0A663EAH6), TMTC4 (A0A663EGN6), TUSC3 (A0A663EGQ8), DPM3 (A0A663ELM1), RPN1 (A0A663EMS1), TMTC1 (A0A663ENH0), GALNT17 (A0A663EPC6), ALG8 (A0A663EPT8), RPN2 (A0A663ETN5), MAGT1 (A0A663EWF7), GALNT13 (A0A663F0W0), GALNT5 (A0A663F109), GALNT15 (A0A663F374), OGT (A0A663F8J4), TMTC3 (A0A663FD49), TMTC2 (A0A663FFX7), GALNT18 (A0A663FGX1), ENSACCG00020016989.1 (A0A663FJV9)

Pathway: protein glycosylation (protein modification) in Aquila chrysaetos chrysaetos.
